# Acrbp
Organism: Mus musculus (translated from human by orthology)
Evidence: text mining, prediction, high-throughput screens or automatic expansion of pathway diagrams; not curated as such by hand
Identifier: Q3V140
Protein name: Acrosin-binding protein

Text-mined or predicted regulation:
- Transcription factors without a cited paper, each regulates transcription of Acrbp: Ctcf [PAZAR, DoRothEA confidence D]; Fos, Gata2 [HOCOMOCO, PAZAR, DoRothEA confidence C]; Zfp110, Zfp369 [ENCODE-proximal, ReMap, DoRothEA confidence D]